PTPRB
Organism: Pan troglodytes

Ligands in cell-cell communication lists:
- CNTN1: listed by ConnectomeDB2025; inferred from the human pair; PMID 9049255
- PTN: listed by ConnectomeDB2025; inferred from the human pair; PMID 9660874
- TNC: listed by ConnectomeDB2025; inferred from the human pair; PMID 11313993